A KEGG organism pathway
Organism: Pantoea phytostimulans (Prokaryotes > Bacteria > Enterobacteria > Pantoea)
The steps and any description are KEGG's general ones. This genome's genes are matched to them by orthology.
Only part of this genome's gene assignments is listed here.

Reaction sequence 1:
1. Chorismate <=> 4-Hydroxybenzoate. 4-Hydroxybenzoate + Pyruvate <=> Chorismate (R01302, EC 4.1.3.40). Catalysed by chorismate lyase: ubiC (ACF2G4_15850).
2. 4-Hydroxybenzoate + all-trans-Polyprenyl diphosphate => 4-Hydroxy-3-polyprenylbenzoate. all-trans-Polyprenyl diphosphate + 4-Hydroxybenzoate <=> 4-Hydroxy-3-polyprenylbenzoate + Diphosphate (R05000, EC 2.5.1.39). Catalysed by 4-hydroxybenzoate polyprenyltransferase: ubiA (ACF2G4_15855).
3. 4-Hydroxy-3-polyprenylbenzoate => 2-Polyprenylphenol. 2-Polyprenylphenol + CO2 <=> 4-Hydroxy-3-polyprenylbenzoate (R04985, EC 4.1.1.98). Catalysed by 4-hydroxy-3-polyprenylbenzoate decarboxylase: ubiD (ACF2G4_15485).
4. 2-Polyprenylphenol => 2-Polyprenyl-6-hydroxyphenol. 2-Polyprenylphenol + NADPH + H+ + Oxygen <=> 2-Polyprenyl-6-hydroxyphenol + NADP+ + H2O (R08768, EC 1.14.13.240). Catalysed by 2-polyprenylphenol 6-hydroxylase: ubiI (ACF2G4_10820).
5. 2-Polyprenyl-6-hydroxyphenol => 2-Polyprenyl-6-methoxyphenol. 2-Polyprenyl-6-hydroxyphenol + S-Adenosyl-L-methionine <=> 2-Polyprenyl-6-methoxyphenol + S-Adenosyl-L-homocysteine (R08769, EC 2.1.1.222). Catalysed by 2-polyprenyl-6-hydroxyphenyl methylase / 3-demethylubiquinone-9 3-methyltransferase: ubiG (ACF2G4_08435).
6. 2-Polyprenyl-6-methoxyphenol => 2-Methoxy-6-all-trans-polyprenyl-1,4-benzoquinol. 2-Polyprenyl-6-methoxyphenol + Oxygen <=> 2-Methoxy-6-all-trans-polyprenyl-1,4-benzoquinol + H2O (R12658, EC 1.14.13.-). Catalysed by 2-octaprenyl-6-methoxyphenol hydroxylase: ubiH (ACF2G4_10825).
7. 2-Methoxy-6-all-trans-polyprenyl-1,4-benzoquinol => 5-Methoxy-2-methyl-3-(all-trans-polyprenyl)benzene-1,4-diol. S-Adenosyl-L-methionine + 2-Methoxy-6-all-trans-polyprenyl-1,4-benzoquinol <=> S-Adenosyl-L-homocysteine + 5-Methoxy-2-methyl-3-(all-trans-polyprenyl)benzene-1,4-diol (R09737, EC 2.1.1.201). Catalysed by demethylmenaquinone methyltransferase / 2-methoxy-6-polyprenyl-1,4-benzoquinol methylase: ubiE (ACF2G4_15440).
8. 5-Methoxy-2-methyl-3-(all-trans-polyprenyl)benzene-1,4-diol => 3-Demethylubiquinol. 5-Methoxy-2-methyl-3-(all-trans-polyprenyl)benzene-1,4-diol + Reduced acceptor + Oxygen <=> 3-Demethylubiquinol + Acceptor + H2O (R12067, EC 1.14.99.60). Catalysed by 3-demethoxyubiquinol 3-hydroxylase: ubiF (ACF2G4_01425).
9. 3-Demethylubiquinol => Ubiquinol. S-Adenosyl-L-methionine + 3-Demethylubiquinol <=> S-Adenosyl-L-homocysteine + Ubiquinol (R12657, EC 2.1.1.64). Catalysed by 2-polyprenyl-6-hydroxyphenyl methylase / 3-demethylubiquinone-9 3-methyltransferase: ubiG.

Further reactions:
* Chorismate <=> Isochorismate (R01717, EC 5.4.4.2). Catalysed by isochorismate synthase: ACF2G4_16555.
* 1,4-Dihydroxy-2-naphthoyl-CoA => 1,4-Dihydroxy-2-naphthoate. 1,4-Dihydroxy-2-naphthoyl-CoA + H2O <=> 1,4-Dihydroxy-2-naphthoate + CoA (R07262, EC 3.1.2.28). Catalysed by 1,4-dihydroxy-2-naphthoyl-CoA hydrolase: ACF2G4_16535.
* Demethylmenaquinol => Menaquinol. Demethylmenaquinol + S-Adenosyl-L-methionine <=> Menaquinol + S-Adenosyl-L-homocysteine (R09736, EC 2.1.1.163). Catalysed by demethylmenaquinone methyltransferase / 2-methoxy-6-polyprenyl-1,4-benzoquinol methylase: ubiE.
* Phylloquinone => Phylloquinol. Phylloquinone + NADH + H+ <=> Phylloquinol + NAD+ (R03816, EC 1.6.5.2). Catalysed by NAD(P)H dehydrogenase (quinone): wrbA (ACF2G4_02820).
* Links 2-Polyprenyl-3-methyl-6-methoxy-1,4-benzoquinone and 2-Polyprenyl-3-methyl-5-hydroxy-6-methoxy-1,4-benzoquinone. 2-Polyprenyl-3-methyl-6-methoxy-1,4-benzoquinone + Reduced acceptor + Oxygen <=> 2-Polyprenyl-3-methyl-5-hydroxy-6-methoxy-1,4-benzoquinone + Acceptor + H2O (R08775, EC 1.14.13.-). Catalysed by 3-demethoxyubiquinol 3-hydroxylase: ubiF.
* Menaquinone => Menaquinol. Menaquinone + H+ + NADH <=> Menaquinol + NAD+ (R02964, EC 1.6.5.2). Catalysed by NAD(P)H dehydrogenase (quinone): wrbA.
* 2-Polyprenyl-6-methoxyphenol + Oxygen <=> 2-Polyprenyl-6-methoxy-1,4-benzoquinone + H2O (R08773, EC 1.14.13.-). Catalysed by 2-octaprenyl-6-methoxyphenol hydroxylase: ubiH.
* 2-Polyprenyl-6-methoxy-1,4-benzoquinone + S-Adenosyl-L-methionine <=> 2-Polyprenyl-3-methyl-6-methoxy-1,4-benzoquinone + S-Adenosyl-L-homocysteine (R08774). Catalysed by demethylmenaquinone methyltransferase / 2-methoxy-6-polyprenyl-1,4-benzoquinol methylase: ubiE.

The pathway described above: Ubiquinone and other terpenoid-quinone biosynthesis - Pantoea phytostimulans
KEGG pathway pphi00130
Class: Metabolism > Metabolism of cofactors and vitamins

Modules complete in this genome:
* Ubiquinone biosynthesis, prokaryotes, chorismate (+ polyprenyl-PP) => ubiquinol (M00117)
